UDP-alpha-D-glucuronate biosynthesis in Actinomadura coerulea

Class: Nucleotide-sugar biosynthesis. Proteins placed by automatic annotation (unreviewed entries).

Sub-pathway: UDP-alpha-D-glucuronate from UDP-alpha-D-glucose
Step 1 of 1: UDP-glucose 6-dehydrogenase (EC 1.1.1.22). Genes: BKA00_004587 (A0A7X0G1I1), BKA00_006009 (A0A7X0G442)
  UDP-alpha-D-glucose + 2 NAD(+) + H2O = UDP-alpha-D-glucuronate + 2 NADH + 3 H(+) [RHEA:23596]
